Organism: Chimaeribacter californicus. Proteins placed by automatic annotation (unreviewed entries).

Sub-pathway: 2,5-dioxopentanoate from D-glucarate
Step 1 of 2: glucarate dehydratase (EC 4.2.1.40). Genes: gudD (CYR55_20880, A0A2N5DVV4)
  D-glucarate = 5-dehydro-4-deoxy-D-glucarate + H2O [RHEA:14573]

Pathway: D-glucarate degradation (carbohydrate acid metabolism) in Chimaeribacter californicus.
